# Gm2a
Organism: Mus musculus (translated from human by orthology)
Evidence: text mining, prediction, high-throughput screens or automatic expansion of pathway diagrams; not curated as such by hand
Identifier: Q60648
Protein name: Ganglioside GM2 activator

Text-mined or predicted regulation:
Transcription factors without a cited paper, each regulates transcription of Gm2a: Arid2, Batf, Crem, Etv4, Grhl2, Nfyb, Spib, Tbx21 [ReMap, DoRothEA confidence D]; Cebpa, Ctcf, E2f4, Egr1, Esr1, Ets1, Fos, Foxa1, Gata3, Hnf4a, Mitf, Sox2, Tfap2c [PAZAR, DoRothEA confidence D]; Jun [RegNetwork, TRED, DoRothEA confidence D]; Runx1 [HOCOMOCO, PAZAR, DoRothEA confidence C]; Spi1 [ENCODE-proximal, PAZAR, DoRothEA confidence D]; Stat1 [PAZAR, ReMap, DoRothEA confidence B]